Organism: Campylobacter blaseri. Proteins placed by automatic annotation (unreviewed entries).

Member: tRNA-guanosine(34) preQ1 transglycosylase (EC 2.4.2.29). Genes: tgt (CQ405_02670, A0A2P8R2D1)
  7-aminomethyl-7-carbaguanine + guanosine(34) in tRNA = 7-aminomethyl-7-carbaguanosine(34) in tRNA + guanine [RHEA:24104]
Member: S-adenosylmethionine:tRNA ribosyltransferase-isomerase (EC 2.4.99.17). Genes: queA (CQ405_02090, A0A2P8R212)
  7-aminomethyl-7-carbaguanosine(34) in tRNA + S-adenosyl-L-methionine = epoxyqueuosine(34) in tRNA + adenine + L-methionine + 2 H(+) [RHEA:32155]
Member: epoxyqueuosine reductase (EC 1.17.99.6). Genes: queH (CQ405_03890, A0A2P8R129)
  epoxyqueuosine(34) in tRNA + AH2 = queuosine(34) in tRNA + A + H2O [RHEA:32159]

Pathway: tRNA-queuosine biosynthesis (trna modification) in Campylobacter blaseri.
